Protein translocation > peroxisome > importomer translocation system > receptor polyubiquitination system > component Pex10
Chenopodium quinoa, MapMan bin assignment (MapMan store resource 546)

Identifier: 23.4.1.4.2
Parent bin: Protein translocation > peroxisome > importomer translocation system > receptor polyubiquitination system

Genes assigned to this bin (2):
- aur62009089-ra
- aur62020581-ra
